S-adenosylmethioninamine biosynthesis in Glossina morsitans morsitans

Class: Amine and polyamine biosynthesis. Proteins placed by automatic annotation (unreviewed entries).

Sub-pathway: S-adenosylmethioninamine from S-adenosyl-L-methionine
Step 1 of 1: adenosylmethionine decarboxylase (EC 4.1.1.50). Genes: D3TN20
  S-adenosyl-L-methionine + H(+) = S-adenosyl 3-(methylsulfanyl)propylamine + CO2 [RHEA:15981]

Not placed at a step:
Other members. Genes: GMOY012095 (A0A1D6UNR5)
